Organism: Gossypium davidsonii. Proteins placed by automatic annotation (unreviewed entries).

Other members. Genes: Godav_028733 (A0A7J8S0C6)

Pathway: CTP biosynthesis via de novo pathway (pyrimidine metabolism) in Gossypium davidsonii.
